# NBPF7P
Organism: Homo sapiens
Evidence: text mining, prediction, high-throughput screens or automatic expansion of pathway diagrams; not curated as such by hand
Identifier: P0C2Y1
Protein name: Putative NBPF family member NBPF7

Text-mined or predicted regulation:
- Transcription factors without a cited paper, each regulates transcription of NBPF7P: CEBPA, CTCF, FOS, FOXA1, HNF4A, MITF, STAT1, TFAP2C [PAZAR, DoRothEA confidence D]

Intercellular roles and location: intracellular